Carnitine shuttle (endoplasmic reticular) in Oncorhynchus tshawytscha
Subsystem of 74940 (GEMsforTrophicLevels), a genome-scale metabolic model of Oncorhynchus tshawytscha. It holds 131 reactions and 21 genes.

1. HMR_2780, EC 2.3.1.7
   CoA + O-acetylcarnitine <=> acetyl-CoA + L-carnitine  (endoplasmic reticulum)
   Genes: ENSOTSG00005029873 or ENSOTSG00005047260 or crata
   Evidence: PMID 14598172, 2351134, 6361812, 8132483

2. HMR_2778
   L-carnitine [cytosol] + O-acetylcarnitine [endoplasmic reticulum] <=> L-carnitine [endoplasmic reticulum] + O-acetylcarnitine [cytosol]
   Genes: oatx or LOC112228251 or ENSOTSG00005016408 or LOC112250059 or LOC112265887 or LOC112259374 or ENSOTSG00005047217
   Evidence: PMID 14598172, 18406340, 6361812, 8132483, 1735445, 1988962, 2351134, 2355017, 7892212

3. HMR_2783
   L-carnitine [cytosol] + malonyl-carnitin [endoplasmic reticulum] <=> L-carnitine [endoplasmic reticulum] + malonyl-carnitin [cytosol]
   Genes: LOC112256444 or LOC112250540 or ENSOTSG00005031362 or ENSOTSG00005032586 or LOC112262084
   Evidence: PMID 14598172, 18406340, 6361812, 8132483, 1735445, 1988962, 2351134, 2355017, 7892212

4. HMR_2785, EC 2.3.1.7
   CoA + malonyl-carnitin <=> L-carnitine + malonyl-CoA  (endoplasmic reticulum)
   Genes: ENSOTSG00005029873 or ENSOTSG00005047260 or crata
   Evidence: PMID 1735445, 1988962, 2355017, 6361812, 7892212

5. HMR_2787
   dodecanoylcarnitine [endoplasmic reticulum] + L-carnitine [cytosol] <=> dodecanoylcarnitine [cytosol] + L-carnitine [endoplasmic reticulum]
   Genes: oatx or LOC112228251 or ENSOTSG00005016408 or LOC112250059 or LOC112265887 or LOC112259374 or ENSOTSG00005047217

6. HMR_2788, EC 2.3.1.7
   CoA + dodecanoylcarnitine <=> lauroyl-CoA + L-carnitine  (endoplasmic reticulum)
   Genes: ENSOTSG00005029873 or ENSOTSG00005047260 or crata

7. HMR_2789
   L-carnitine [cytosol] + tridecanoylcarnitine [endoplasmic reticulum] <=> L-carnitine [endoplasmic reticulum] + tridecanoylcarnitine [cytosol]
   Genes: oatx or LOC112228251 or ENSOTSG00005016408 or LOC112250059 or LOC112265887 or LOC112259374 or ENSOTSG00005047217

8. HMR_2790, EC 2.3.1.7
   CoA + tridecanoylcarnitine <=> L-carnitine + tridecanoyl-CoA  (endoplasmic reticulum)
   Genes: ENSOTSG00005029873 or ENSOTSG00005047260 or crata

9. HMR_2791
   L-carnitine [cytosol] + tetradecanoylcarnitine [endoplasmic reticulum] <=> L-carnitine [endoplasmic reticulum] + tetradecanoylcarnitine [cytosol]
   Genes: oatx or LOC112228251 or ENSOTSG00005016408 or LOC112250059 or LOC112265887 or LOC112259374 or ENSOTSG00005047217

10. HMR_2792, EC 2.3.1.7
   CoA + tetradecanoylcarnitine <=> L-carnitine + myristoyl-CoA  (endoplasmic reticulum)
   Genes: ENSOTSG00005029873 or ENSOTSG00005047260 or crata

11. HMR_2793
   L-carnitine [cytosol] + tetradecenoylcarnitine(5) [endoplasmic reticulum] <=> L-carnitine [endoplasmic reticulum] + tetradecenoylcarnitine(5) [cytosol]
   Genes: oatx or LOC112228251 or ENSOTSG00005016408 or LOC112250059 or LOC112265887 or LOC112259374 or ENSOTSG00005047217

12. HMR_2794, EC 2.3.1.7
   (9E)-tetradecenoyl-CoA + L-carnitine <=> CoA + tetradecenoylcarnitine(5)  (endoplasmic reticulum)
   Genes: ENSOTSG00005029873 or ENSOTSG00005047260 or crata

13. HMR_2795
   L-carnitine [cytosol] + tetradecenoylcarnitine(7) [endoplasmic reticulum] <=> L-carnitine [endoplasmic reticulum] + tetradecenoylcarnitine(7) [cytosol]
   Genes: oatx or LOC112228251 or ENSOTSG00005016408 or LOC112250059 or LOC112265887 or LOC112259374 or ENSOTSG00005047217

14. HMR_2796, EC 2.3.1.7
   (7Z)-tetradecenoyl-CoA + L-carnitine <=> CoA + tetradecenoylcarnitine(7)  (endoplasmic reticulum)
   Genes: ENSOTSG00005029873 or ENSOTSG00005047260 or crata

15. HMR_2797
   L-carnitine [cytosol] + tetradecenoylcarnitine(9) [endoplasmic reticulum] <=> L-carnitine [endoplasmic reticulum] + tetradecenoylcarnitine(9) [cytosol]
   Genes: oatx or LOC112228251 or ENSOTSG00005016408 or LOC112250059 or LOC112265887 or LOC112259374 or ENSOTSG00005047217

16. HMR_2798, EC 2.3.1.7
   5-tetradecenoyl-CoA + L-carnitine <=> CoA + tetradecenoylcarnitine(9)  (endoplasmic reticulum)
   Genes: ENSOTSG00005029873 or ENSOTSG00005047260 or crata

17. HMR_2799
   L-carnitine [cytosol] + pentadecanoylcarnitine [endoplasmic reticulum] <=> L-carnitine [endoplasmic reticulum] + pentadecanoylcarnitine [cytosol]
   Genes: oatx or LOC112228251 or ENSOTSG00005016408 or LOC112250059 or LOC112265887 or LOC112259374 or ENSOTSG00005047217

18. HMR_2800, EC 2.3.1.7
   CoA + pentadecanoylcarnitine <=> L-carnitine + pentadecanoyl-CoA  (endoplasmic reticulum)
   Genes: ENSOTSG00005029873 or ENSOTSG00005047260 or crata

19. HMR_2801
   L-carnitine [cytosol] + L-palmitoylcarnitine [endoplasmic reticulum] <=> L-carnitine [endoplasmic reticulum] + L-palmitoylcarnitine [cytosol]
   Genes: oatx or LOC112228251 or ENSOTSG00005016408 or LOC112250059 or LOC112265887 or LOC112259374 or ENSOTSG00005047217
   Evidence: PMID 14598172, 18406340, 6361812, 8132483, 1735445, 1988962, 2351134, 2355017, 7892212, 9399886

20. HMR_2803, EC 2.3.1.7
   CoA + L-palmitoylcarnitine <=> L-carnitine + palmitoyl-CoA  (endoplasmic reticulum)
   Genes: ENSOTSG00005029873 or ENSOTSG00005047260 or crata
   Evidence: PMID 1735445, 1988962, 2355017, 6361812, 7892212, 7711730

21. HMR_2805
   hexadecenoylcarnitine(9) [endoplasmic reticulum] + L-carnitine [cytosol] <=> hexadecenoylcarnitine(9) [cytosol] + L-carnitine [endoplasmic reticulum]
   Genes: oatx or LOC112228251 or ENSOTSG00005016408 or LOC112250059 or LOC112265887 or LOC112259374 or ENSOTSG00005047217

22. HMR_2806, EC 2.3.1.7
   7-hexadecenoyl-CoA + L-carnitine <=> CoA + hexadecenoylcarnitine(9)  (endoplasmic reticulum)
   Genes: ENSOTSG00005029873 or ENSOTSG00005047260 or crata

23. HMR_2807
   L-carnitine [cytosol] + palmitoleoyl-carnitine [endoplasmic reticulum] <=> L-carnitine [endoplasmic reticulum] + palmitoleoyl-carnitine [cytosol]
   Genes: oatx or LOC112228251 or ENSOTSG00005016408 or LOC112250059 or LOC112265887 or LOC112259374 or ENSOTSG00005047217
   Evidence: PMID 14598172, 18406340, 6361812, 8132483, 1735445, 1988962, 2351134, 2355017, 7892212

24. HMR_2809, EC 2.3.1.7
   CoA + palmitoleoyl-carnitine <=> L-carnitine + palmitoleoyl-CoA  (endoplasmic reticulum)
   Genes: ENSOTSG00005029873 or ENSOTSG00005047260 or crata
   Evidence: PMID 1735445, 1988962, 2355017, 6361812, 7892212

25. HMR_2811
   heptadecanoylcarnitine [endoplasmic reticulum] + L-carnitine [cytosol] <=> heptadecanoylcarnitine [cytosol] + L-carnitine [endoplasmic reticulum]
   Genes: oatx or LOC112228251 or ENSOTSG00005016408 or LOC112250059 or LOC112265887 or LOC112259374 or ENSOTSG00005047217

26. HMR_2812, EC 2.3.1.7
   CoA + heptadecanoylcarnitine <=> heptadecanoyl-CoA + L-carnitine  (endoplasmic reticulum)
   Genes: ENSOTSG00005029873 or ENSOTSG00005047260 or crata

27. HMR_2813
   heptadecenoylcarnitine(7) [endoplasmic reticulum] + L-carnitine [cytosol] <=> heptadecenoylcarnitine(7) [cytosol] + L-carnitine [endoplasmic reticulum]
   Genes: oatx or LOC112228251 or ENSOTSG00005016408 or LOC112250059 or LOC112265887 or LOC112259374 or ENSOTSG00005047217

28. HMR_2814, EC 2.3.1.7
   (10Z)-heptadecenoyl-CoA + L-carnitine <=> CoA + heptadecenoylcarnitine(7)  (endoplasmic reticulum)
   Genes: ENSOTSG00005029873 or ENSOTSG00005047260 or crata

29. HMR_2815
   heptadecenoylcarnitine(8) [endoplasmic reticulum] + L-carnitine [cytosol] <=> heptadecenoylcarnitine(8) [cytosol] + L-carnitine [endoplasmic reticulum]
   Genes: oatx or LOC112228251 or ENSOTSG00005016408 or LOC112250059 or LOC112265887 or LOC112259374 or ENSOTSG00005047217

30. HMR_2816, EC 2.3.1.7
   9-heptadecenoyl-CoA + L-carnitine <=> CoA + heptadecenoylcarnitine(8)  (endoplasmic reticulum)
   Genes: ENSOTSG00005029873 or ENSOTSG00005047260 or crata

31. HMR 2817 (HMR_2817)
   L-carnitine [cytosol] + stearoylcarnitine [endoplasmic reticulum] <=> L-carnitine [endoplasmic reticulum] + stearoylcarnitine [cytosol]
   Genes: oatx or LOC112228251 or ENSOTSG00005016408 or LOC112250059 or LOC112265887 or LOC112259374 or ENSOTSG00005047217

32. Carnitine O-Acetyltransferase (HMR_2819), EC 2.3.1.7
   CoA + stearoylcarnitine <=> L-carnitine + stearoyl-CoA  (endoplasmic reticulum)
   Genes: ENSOTSG00005029873 or ENSOTSG00005047260 or crata

33. HMR 2821 (HMR_2821)
   L-carnitine [cytosol] + octadecenoylcarnitine(5) [endoplasmic reticulum] <=> L-carnitine [endoplasmic reticulum] + octadecenoylcarnitine(5) [cytosol]
   Genes: oatx or LOC112228251 or ENSOTSG00005016408 or LOC112250059 or LOC112265887 or LOC112259374 or ENSOTSG00005047217

34. HMR_2822, EC 2.3.1.7
   (13Z)-octadecenoyl-CoA + L-carnitine <=> CoA + octadecenoylcarnitine(5)  (endoplasmic reticulum)
   Genes: ENSOTSG00005029873 or ENSOTSG00005047260 or crata

35. HMR_2823
   L-carnitine [cytosol] + octadecenoylcarnitine(7) [endoplasmic reticulum] <=> L-carnitine [endoplasmic reticulum] + octadecenoylcarnitine(7) [cytosol]
   Genes: oatx or LOC112228251 or ENSOTSG00005016408 or LOC112250059 or LOC112265887 or LOC112259374 or ENSOTSG00005047217

36. HMR_2824, EC 2.3.1.7
   CoA + octadecenoylcarnitine(7) <=> cis-vaccenoyl-CoA + L-carnitine  (endoplasmic reticulum)
   Genes: ENSOTSG00005029873 or ENSOTSG00005047260 or crata

37. HMR_2825
   L-carnitine [endoplasmic reticulum] + L-oleoylcarnitine [cytosol] => L-carnitine [cytosol] + L-oleoylcarnitine [endoplasmic reticulum]
   Genes: oatx or LOC112228251 or ENSOTSG00005016408 or LOC112250059 or LOC112265887 or LOC112259374 or ENSOTSG00005047217
   Evidence: PMID 14598172, 18406340, 6361812, 8132483, 1735445, 1988962, 2351134, 2355017, 7892212

38. HMR_2831
   L-carnitine [cytosol] + octadecenoylcarnitine(11) [endoplasmic reticulum] <=> L-carnitine [endoplasmic reticulum] + octadecenoylcarnitine(11) [cytosol]
   Genes: oatx or LOC112228251 or ENSOTSG00005016408 or LOC112250059 or LOC112265887 or LOC112259374 or ENSOTSG00005047217

39. Carnitine O-Acetyltransferase (HMR_2827), EC 2.3.1.7
   CoA + L-oleoylcarnitine <=> L-carnitine + oleoyl-CoA  (endoplasmic reticulum)
   Genes: ENSOTSG00005029873 or ENSOTSG00005047260 or crata
   Evidence: PMID 1735445, 1988962, 2355017, 6361812, 7892212

40. HMR_2829
   (9E)-octadecenoylcarnitine [cytosol] + L-carnitine [endoplasmic reticulum] => (9E)-octadecenoylcarnitine [endoplasmic reticulum] + L-carnitine [cytosol]
   Genes: oatx or LOC112228251 or ENSOTSG00005016408 or LOC112250059 or LOC112265887 or LOC112259374 or ENSOTSG00005047217

41. HMR_2830, EC 2.3.1.7
   (9E)-octadecenoylcarnitine + CoA => (9E)-octadecenoyl-CoA + L-carnitine  (endoplasmic reticulum)
   Genes: ENSOTSG00005029873 or ENSOTSG00005047260 or crata

42. HMR_2832, EC 2.3.1.7
   (7Z)-octadecenoyl-CoA + L-carnitine <=> CoA + octadecenoylcarnitine(11)  (endoplasmic reticulum)
   Genes: ENSOTSG00005029873 or ENSOTSG00005047260 or crata

43. HMR_2833
   (6Z,9Z)-octadecadienoylcarnitine [cytosol] + L-carnitine [endoplasmic reticulum] => (6Z,9Z)-octadecadienoylcarnitine [endoplasmic reticulum] + L-carnitine [cytosol]
   Genes: oatx or LOC112228251 or ENSOTSG00005016408 or LOC112250059 or LOC112265887 or LOC112259374 or ENSOTSG00005047217

44. HMR_2834, EC 2.3.1.7
   (6Z,9Z)-octadecadienoylcarnitine + CoA => (6Z,9Z)-octadecadienoyl-CoA + L-carnitine  (endoplasmic reticulum)
   Genes: ENSOTSG00005029873 or ENSOTSG00005047260 or crata

45. HMR_2835
   L-carnitine [cytosol] + nonadecanoylcarnitine [endoplasmic reticulum] <=> L-carnitine [endoplasmic reticulum] + nonadecanoylcarnitine [cytosol]
   Genes: oatx or LOC112228251 or ENSOTSG00005016408 or LOC112250059 or LOC112265887 or LOC112259374 or ENSOTSG00005047217

46. HMR_2836, EC 2.3.1.7
   CoA + nonadecanoylcarnitine <=> L-carnitine + nonadecanoyl-CoA  (endoplasmic reticulum)
   Genes: ENSOTSG00005029873 or ENSOTSG00005047260 or crata

47. HMR_2837
   eicosanoylcarnitine [endoplasmic reticulum] + L-carnitine [cytosol] <=> eicosanoylcarnitine [cytosol] + L-carnitine [endoplasmic reticulum]
   Genes: oatx or LOC112228251 or ENSOTSG00005016408 or LOC112250059 or LOC112265887 or LOC112259374 or ENSOTSG00005047217

48. HMR_2838, EC 2.3.1.7
   CoA + eicosanoylcarnitine <=> eicosanoyl-CoA + L-carnitine  (endoplasmic reticulum)
   Genes: ENSOTSG00005029873 or ENSOTSG00005047260 or crata

49. HMR_2839
   eicosenoylcarnitine(9) [endoplasmic reticulum] + L-carnitine [cytosol] <=> eicosenoylcarnitine(9) [cytosol] + L-carnitine [endoplasmic reticulum]
   Genes: oatx or LOC112228251 or ENSOTSG00005016408 or LOC112250059 or LOC112265887 or LOC112259374 or ENSOTSG00005047217

50. HMR_2840, EC 2.3.1.7
   (11Z)-eicosenoyl-CoA + L-carnitine <=> CoA + eicosenoylcarnitine(9)  (endoplasmic reticulum)
   Genes: ENSOTSG00005029873 or ENSOTSG00005047260 or crata

51. HMR_2841
   eicosenoylcarnitine(11) [endoplasmic reticulum] + L-carnitine [cytosol] <=> eicosenoylcarnitine(11) [cytosol] + L-carnitine [endoplasmic reticulum]
   Genes: oatx or LOC112228251 or ENSOTSG00005016408 or LOC112250059 or LOC112265887 or LOC112259374 or ENSOTSG00005047217

52. HMR_2842, EC 2.3.1.7
   9-eicosenoyl-CoA + L-carnitine <=> CoA + eicosenoylcarnitine(11)  (endoplasmic reticulum)
   Genes: ENSOTSG00005029873 or ENSOTSG00005047260 or crata

53. HMR_2843
   eicosenoylcarnitine(7) [endoplasmic reticulum] + L-carnitine [cytosol] <=> eicosenoylcarnitine(7) [cytosol] + L-carnitine [endoplasmic reticulum]
   Genes: oatx or LOC112228251 or ENSOTSG00005016408 or LOC112250059 or LOC112265887 or LOC112259374 or ENSOTSG00005047217

54. HMR_2844, EC 2.3.1.7
   (13Z)-eicosenoyl-CoA + L-carnitine <=> CoA + eicosenoylcarnitine(7)  (endoplasmic reticulum)
   Genes: ENSOTSG00005029873 or ENSOTSG00005047260 or crata

55. HMR_2845
   (8Z,11Z)-eicosadienoylcarnitine [cytosol] + L-carnitine [endoplasmic reticulum] <=> (8Z,11Z)-eicosadienoylcarnitine [endoplasmic reticulum] + L-carnitine [cytosol]
   Genes: oatx or LOC112228251 or ENSOTSG00005016408 or LOC112250059 or LOC112265887 or LOC112259374 or ENSOTSG00005047217

56. HMR_2846, EC 2.3.1.7
   (8Z,11Z)-eicosadienoyl-CoA + L-carnitine <=> (8Z,11Z)-eicosadienoylcarnitine + CoA  (endoplasmic reticulum)
   Genes: ENSOTSG00005029873 or ENSOTSG00005047260 or crata

57. HMR_2847
   (5Z,8Z,11Z)-eicosatrienoylcarnitine [cytosol] + L-carnitine [endoplasmic reticulum] <=> (5Z,8Z,11Z)-eicosatrienoylcarnitine [endoplasmic reticulum] + L-carnitine [cytosol]
   Genes: oatx or LOC112228251 or ENSOTSG00005016408 or LOC112250059 or LOC112265887 or LOC112259374 or ENSOTSG00005047217

58. HMR_2848, EC 2.3.1.7
   (5Z,8Z,11Z)-eicosatrienoyl-CoA + L-carnitine <=> (5Z,8Z,11Z)-eicosatrienoylcarnitine + CoA  (endoplasmic reticulum)
   Genes: ENSOTSG00005029873 or ENSOTSG00005047260 or crata

59. HMR_2849
   heneicosanoylcarnitine [endoplasmic reticulum] + L-carnitine [cytosol] <=> heneicosanoylcarnitine [cytosol] + L-carnitine [endoplasmic reticulum]
   Genes: oatx or LOC112228251 or ENSOTSG00005016408 or LOC112250059 or LOC112265887 or LOC112259374 or ENSOTSG00005047217

60. HMR_2850, EC 2.3.1.7
   CoA + heneicosanoylcarnitine <=> heneicosanoyl-CoA + L-carnitine  (endoplasmic reticulum)
   Genes: ENSOTSG00005029873 or ENSOTSG00005047260 or crata

61. HMR 2851 (HMR_2851)
   docosanoylcarnitine [endoplasmic reticulum] + L-carnitine [cytosol] <=> docosanoylcarnitine [cytosol] + L-carnitine [endoplasmic reticulum]
   Genes: oatx or LOC112228251 or ENSOTSG00005016408 or LOC112250059 or LOC112265887 or LOC112259374 or ENSOTSG00005047217

62. Carnitine O-Acetyltransferase (HMR_2852), EC 2.3.1.7
   CoA + docosanoylcarnitine <=> docosanoyl-CoA + L-carnitine  (endoplasmic reticulum)
   Genes: ENSOTSG00005029873 or ENSOTSG00005047260 or crata

63. HMR_2853
   docosenoylcarnitine [endoplasmic reticulum] + L-carnitine [cytosol] <=> docosenoylcarnitine [cytosol] + L-carnitine [endoplasmic reticulum]
   Genes: oatx or LOC112228251 or ENSOTSG00005016408 or LOC112250059 or LOC112265887 or LOC112259374 or ENSOTSG00005047217

64. HMR_2854, EC 2.3.1.7
   (13Z)-docosenoyl-CoA + L-carnitine <=> CoA + docosenoylcarnitine  (endoplasmic reticulum)
   Genes: ENSOTSG00005029873 or ENSOTSG00005047260 or crata

65. HMR_2855
   docosenoylcarnitine(11) [endoplasmic reticulum] + L-carnitine [cytosol] <=> docosenoylcarnitine(11) [cytosol] + L-carnitine [endoplasmic reticulum]
   Genes: oatx or LOC112228251 or ENSOTSG00005016408 or LOC112250059 or LOC112265887 or LOC112259374 or ENSOTSG00005047217

66. HMR_2856, EC 2.3.1.7
   (11Z)-docosenoyl-CoA + L-carnitine <=> CoA + docosenoylcarnitine(11)  (endoplasmic reticulum)
   Genes: ENSOTSG00005029873 or ENSOTSG00005047260 or crata

67. HMR 2857 (HMR_2857)
   L-carnitine [cytosol] + octadecatrienoylcarnitine [endoplasmic reticulum] <=> L-carnitine [endoplasmic reticulum] + octadecatrienoylcarnitine [cytosol]
   Genes: oatx or LOC112228251 or ENSOTSG00005016408 or LOC112250059 or LOC112265887 or LOC112259374 or ENSOTSG00005047217

68. Carnitine O-Acetyltransferase (HMR_2859), EC 2.3.1.7
   CoA + octadecatrienoylcarnitine <=> L-carnitine + linolenoyl-CoA  (endoplasmic reticulum)
   Genes: ENSOTSG00005029873 or ENSOTSG00005047260 or crata

69. HMR 2861 (HMR_2861)
   (6Z,9Z,12Z,15Z)-octadecatetraenoylcarnitine [cytosol] + L-carnitine [endoplasmic reticulum] <=> (6Z,9Z,12Z,15Z)-octadecatetraenoylcarnitine [endoplasmic reticulum] + L-carnitine [cytosol]
   Genes: oatx or LOC112228251 or ENSOTSG00005016408 or LOC112250059 or LOC112265887 or LOC112259374 or ENSOTSG00005047217

70. Carnitine O-Acetyltransferase (HMR_2862), EC 2.3.1.7
   (6Z,9Z,12Z,15Z)-octadecatetraenoyl-CoA + L-carnitine <=> (6Z,9Z,12Z,15Z)-octadecatetraenoylcarnitine + CoA  (endoplasmic reticulum)
   Genes: ENSOTSG00005029873 or ENSOTSG00005047260 or crata

71. HMR_2863
   (8Z,11Z,14Z,17Z)-eicosatetraenoylcarnitine [cytosol] + L-carnitine [endoplasmic reticulum] <=> (8Z,11Z,14Z,17Z)-eicosatetraenoylcarnitine [endoplasmic reticulum] + L-carnitine [cytosol]
   Genes: oatx or LOC112228251 or ENSOTSG00005016408 or LOC112250059 or LOC112265887 or LOC112259374 or ENSOTSG00005047217

72. HMR_2864, EC 2.3.1.7
   (8Z,11Z,14Z,17Z)-eicosatetraenoyl-CoA + L-carnitine <=> (8Z,11Z,14Z,17Z)-eicosatetraenoylcarnitine + CoA  (endoplasmic reticulum)
   Genes: ENSOTSG00005029873 or ENSOTSG00005047260 or crata

73. HMR 2865 (HMR_2865)
   (5Z,8Z,11Z,14Z,17Z)-eicosapentaenoylcarnitine [cytosol] + L-carnitine [endoplasmic reticulum] <=> (5Z,8Z,11Z,14Z,17Z)-eicosapentaenoylcarnitine [endoplasmic reticulum] + L-carnitine [cytosol]
   Genes: oatx or LOC112228251 or ENSOTSG00005016408 or LOC112250059 or LOC112265887 or LOC112259374 or ENSOTSG00005047217

74. Carnitine O-Acetyltransferase (HMR_2866), EC 2.3.1.7
   (5Z,8Z,11Z,14Z,17Z)-eicosapentaenoyl-CoA + L-carnitine <=> (5Z,8Z,11Z,14Z,17Z)-eicosapentaenoylcarnitine + CoA  (endoplasmic reticulum)
   Genes: ENSOTSG00005029873 or ENSOTSG00005047260 or crata

75. HMR_2867
   (7Z,10Z,13Z,16Z,19Z)-docosapentaenoylcarnitine [cytosol] + L-carnitine [endoplasmic reticulum] <=> (7Z,10Z,13Z,16Z,19Z)-docosapentaenoylcarnitine [endoplasmic reticulum] + L-carnitine [cytosol]
   Genes: oatx or LOC112228251 or ENSOTSG00005016408 or LOC112250059 or LOC112265887 or LOC112259374 or ENSOTSG00005047217

76. HMR_2868, EC 2.3.1.7
   (7Z,10Z,13Z,16Z,19Z)-docosapentaenoyl-CoA + L-carnitine <=> (7Z,10Z,13Z,16Z,19Z)-docosapentaenoylcarnitine + CoA  (endoplasmic reticulum)
   Genes: ENSOTSG00005029873 or ENSOTSG00005047260 or crata

77. HMR_2869
   docosahexaenoylcarnitine [endoplasmic reticulum] + L-carnitine [cytosol] <=> docosahexaenoylcarnitine [cytosol] + L-carnitine [endoplasmic reticulum]
   Genes: oatx or LOC112228251 or ENSOTSG00005016408 or LOC112250059 or LOC112265887 or LOC112259374 or ENSOTSG00005047217

78. HMR_2870, EC 2.3.1.7
   (4Z,7Z,10Z,13Z,16Z,19Z)-docosahexaenoyl-CoA + L-carnitine <=> CoA + docosahexaenoylcarnitine  (endoplasmic reticulum)
   Genes: ENSOTSG00005029873 or ENSOTSG00005047260 or crata

79. HMR_2871
   (11Z,14Z,17Z)-eicosatrienoylcarnitine [cytosol] + L-carnitine [endoplasmic reticulum] <=> (11Z,14Z,17Z)-eicosatrienoylcarnitine [endoplasmic reticulum] + L-carnitine [cytosol]
   Genes: oatx or LOC112228251 or ENSOTSG00005016408 or LOC112250059 or LOC112265887 or LOC112259374 or ENSOTSG00005047217

80. HMR_2872, EC 2.3.1.7
   (11Z,14Z,17Z)-eicosatrienoyl-CoA + L-carnitine <=> (11Z,14Z,17Z)-eicosatrienoylcarnitine + CoA  (endoplasmic reticulum)
   Genes: ENSOTSG00005029873 or ENSOTSG00005047260 or crata

81. HMR_2873
   13,16,19-docosatrienoylcarnitine [cytosol] + L-carnitine [endoplasmic reticulum] <=> 13,16,19-docosatrienoylcarnitine [endoplasmic reticulum] + L-carnitine [cytosol]
   Genes: oatx or LOC112228251 or ENSOTSG00005016408 or LOC112250059 or LOC112265887 or LOC112259374 or ENSOTSG00005047217

82. HMR_2874, EC 2.3.1.7
   13,16,19-docosatrienoyl-CoA + L-carnitine <=> 13,16,19-docosatrienoylcarnitine + CoA  (endoplasmic reticulum)
   Genes: ENSOTSG00005029873 or ENSOTSG00005047260 or crata

83. HMR_2875
   10,13,16,19-docosatetraenoylcarnitine [cytosol] + L-carnitine [endoplasmic reticulum] <=> 10,13,16,19-docosatetraenoylcarnitine [endoplasmic reticulum] + L-carnitine [cytosol]
   Genes: oatx or LOC112228251 or ENSOTSG00005016408 or LOC112250059 or LOC112265887 or LOC112259374 or ENSOTSG00005047217

84. HMR_2876, EC 2.3.1.7
   10,13,16,19-docosatetraenoyl-CoA + L-carnitine <=> 10,13,16,19-docosatetraenoylcarnitine + CoA  (endoplasmic reticulum)
   Genes: ENSOTSG00005029873 or ENSOTSG00005047260 or crata

85. HMR_2878
   12,15,18,21-tetracosatetraenoylcarnitine [cytosol] + L-carnitine [endoplasmic reticulum] <=> 12,15,18,21-tetracosatetraenoylcarnitine [endoplasmic reticulum] + L-carnitine [cytosol]
   Genes: oatx or LOC112228251 or ENSOTSG00005016408 or LOC112250059 or LOC112265887 or LOC112259374 or ENSOTSG00005047217

86. HMR_2879, EC 2.3.1.7
   12,15,18,21-tetracosatetraenoyl-CoA + L-carnitine <=> 12,15,18,21-tetracosatetraenoylcarnitine + CoA  (endoplasmic reticulum)
   Genes: ENSOTSG00005029873 or ENSOTSG00005047260 or crata

87. HMR_2880
   L-carnitine [cytosol] + linoleic-carnitine [endoplasmic reticulum] <=> L-carnitine [endoplasmic reticulum] + linoleic-carnitine [cytosol]
   Genes: oatx or LOC112228251 or ENSOTSG00005016408 or LOC112250059 or LOC112265887 or LOC112259374 or ENSOTSG00005047217

88. HMR_2882, EC 2.3.1.7
   CoA + linoleic-carnitine <=> L-carnitine + linoleoyl-CoA  (endoplasmic reticulum)
   Genes: ENSOTSG00005029873 or ENSOTSG00005047260 or crata

89. HMR 2884 (HMR_2884)
   gamma-linolenoylcarnitine [endoplasmic reticulum] + L-carnitine [cytosol] <=> gamma-linolenoylcarnitine [cytosol] + L-carnitine [endoplasmic reticulum]
   Genes: oatx or LOC112228251 or ENSOTSG00005016408 or LOC112250059 or LOC112265887 or LOC112259374 or ENSOTSG00005047217

90. Carnitine O-Acetyltransferase (HMR_2886), EC 2.3.1.7
   CoA + gamma-linolenoylcarnitine <=> gamma-linolenoyl-CoA + L-carnitine  (endoplasmic reticulum)
   Genes: ENSOTSG00005029873 or ENSOTSG00005047260 or crata

91. HMR 2888 (HMR_2888)
   eicosatrienoylcarnitine [endoplasmic reticulum] + L-carnitine [cytosol] <=> eicosatrienoylcarnitine [cytosol] + L-carnitine [endoplasmic reticulum]
   Genes: oatx or LOC112228251 or ENSOTSG00005016408 or LOC112250059 or LOC112265887 or LOC112259374 or ENSOTSG00005047217

92. Carnitine O-Acetyltransferase (HMR_2890), EC 2.3.1.7
   CoA + eicosatrienoylcarnitine <=> dihomo-gamma-linolenoyl-CoA + L-carnitine  (endoplasmic reticulum)
   Genes: ENSOTSG00005029873 or ENSOTSG00005047260 or crata

93. HMR_2892
   arachidonyl-carnitine [endoplasmic reticulum] + L-carnitine [cytosol] <=> arachidonyl-carnitine [cytosol] + L-carnitine [endoplasmic reticulum]
   Genes: oatx or LOC112228251 or ENSOTSG00005016408 or LOC112250059 or LOC112265887 or LOC112259374 or ENSOTSG00005047217

94. HMR_2894, EC 2.3.1.7
   arachidonyl-carnitine + CoA <=> arachidonyl-CoA + L-carnitine  (endoplasmic reticulum)
   Genes: ENSOTSG00005029873 or ENSOTSG00005047260 or crata

95. HMR_2896
   L-carnitine [cytosol] + ocosatetraenoylcarnitine [endoplasmic reticulum] <=> L-carnitine [endoplasmic reticulum] + ocosatetraenoylcarnitine [cytosol]
   Genes: oatx or LOC112228251 or ENSOTSG00005016408 or LOC112250059 or LOC112265887 or LOC112259374 or ENSOTSG00005047217

96. HMR_2897, EC 2.3.1.7
   (7Z,10Z,13Z,16Z)-docosatetraenoyl-CoA + L-carnitine <=> CoA + ocosatetraenoylcarnitine  (endoplasmic reticulum)
   Genes: ENSOTSG00005029873 or ENSOTSG00005047260 or crata

97. HMR_2898
   (4Z,7Z,10Z,13Z,16Z)-docosapentaenoylcarnitine [cytosol] + L-carnitine [endoplasmic reticulum] <=> (4Z,7Z,10Z,13Z,16Z)-docosapentaenoylcarnitine [endoplasmic reticulum] + L-carnitine [cytosol]
   Genes: oatx or LOC112228251 or ENSOTSG00005016408 or LOC112250059 or LOC112265887 or LOC112259374 or ENSOTSG00005047217

98. HMR_2899, EC 2.3.1.7
   (4Z,7Z,10Z,13Z,16Z)-docosapentaenoyl-CoA + L-carnitine <=> (4Z,7Z,10Z,13Z,16Z)-docosapentaenoylcarnitine + CoA  (endoplasmic reticulum)
   Genes: ENSOTSG00005029873 or ENSOTSG00005047260 or crata

99. HMR_2900
   eicosadienoylcarnitine [endoplasmic reticulum] + L-carnitine [cytosol] <=> eicosadienoylcarnitine [cytosol] + L-carnitine [endoplasmic reticulum]
   Genes: oatx or LOC112228251 or ENSOTSG00005016408 or LOC112250059 or LOC112265887 or LOC112259374 or ENSOTSG00005047217

100. HMR_2901, EC 2.3.1.7
   (11Z,14Z)-eicosadienoyl-CoA + L-carnitine <=> CoA + eicosadienoylcarnitine  (endoplasmic reticulum)
   Genes: ENSOTSG00005029873 or ENSOTSG00005047260 or crata

101. HMR_2902
   (13Z,16Z)-docosadienoylcarnitine [cytosol] + L-carnitine [endoplasmic reticulum] <=> (13Z,16Z)-docosadienoylcarnitine [endoplasmic reticulum] + L-carnitine [cytosol]
   Genes: oatx or LOC112228251 or ENSOTSG00005016408 or LOC112250059 or LOC112265887 or LOC112259374 or ENSOTSG00005047217

102. HMR_2903, EC 2.3.1.7
   (13Z,16Z)-docosadienoyl-CoA + L-carnitine <=> (13Z,16Z)-docosadienoylcarnitine + CoA + H+  (endoplasmic reticulum)
   Genes: ENSOTSG00005029873 or ENSOTSG00005047260 or crata

103. HMR_2904
   10,13,16-docosatrienoylcarnitine [cytosol] + L-carnitine [endoplasmic reticulum] <=> 10,13,16-docosatrienoylcarnitine [endoplasmic reticulum] + L-carnitine [cytosol]
   Genes: oatx or LOC112228251 or ENSOTSG00005016408 or LOC112250059 or LOC112265887 or LOC112259374 or ENSOTSG00005047217

104. HMR_2905, EC 2.3.1.7
   10,13,16-docosatrienoyl-CoA + L-carnitine <=> 10,13,16-docosatrienoylcarnitine + CoA  (endoplasmic reticulum)
   Genes: ENSOTSG00005029873 or ENSOTSG00005047260 or crata

105. HMR_2906, EC 2.3.1.21
   CoA + tricosanoylcarnitine <=> L-carnitine + tricosanoyl-CoA  (cytosol)
   Genes: LOC112223751 or cpt1ab or ENSOTSG00005029840 or cpt1a2b or cpt1b or LOC112245388

106. HMR_2907
   L-carnitine [cytosol] + tricosanoylcarnitine [endoplasmic reticulum] <=> L-carnitine [endoplasmic reticulum] + tricosanoylcarnitine [cytosol]
   Genes: oatx or LOC112228251 or ENSOTSG00005016408 or LOC112250059 or LOC112265887 or LOC112259374 or ENSOTSG00005047217

107. HMR_2908, EC 2.3.1.7
   CoA + tricosanoylcarnitine <=> L-carnitine + tricosanoyl-CoA  (endoplasmic reticulum)
   Genes: ENSOTSG00005029873 or ENSOTSG00005047260 or crata

108. HMR_2910
   L-carnitine [cytosol] + tetracosanoylcarnitine [endoplasmic reticulum] <=> L-carnitine [endoplasmic reticulum] + tetracosanoylcarnitine [cytosol]
   Genes: oatx or LOC112228251 or ENSOTSG00005016408 or LOC112250059 or LOC112265887 or LOC112259374 or ENSOTSG00005047217

109. HMR_2911, EC 2.3.1.7
   CoA + tetracosanoylcarnitine <=> L-carnitine + tetracosanoyl-CoA  (endoplasmic reticulum)
   Genes: ENSOTSG00005029873 or ENSOTSG00005047260 or crata

110. HMR_2913
   (15Z)-tetracosenoylcarnitine [cytosol] + L-carnitine [endoplasmic reticulum] <=> (15Z)-tetracosenoylcarnitine [endoplasmic reticulum] + L-carnitine [cytosol]
   Genes: oatx or LOC112228251 or ENSOTSG00005016408 or LOC112250059 or LOC112265887 or LOC112259374 or ENSOTSG00005047217

111. HMR_2914, EC 2.3.1.7
   (15Z)-tetracosenoyl-CoA + L-carnitine <=> (15Z)-tetracosenoylcarnitine + CoA  (endoplasmic reticulum)
   Genes: ENSOTSG00005029873 or ENSOTSG00005047260 or crata

112. HMR_2909, EC 2.3.1.21
   CoA + tetracosanoylcarnitine <=> L-carnitine + tetracosanoyl-CoA  (cytosol)
   Genes: LOC112223751 or cpt1ab or ENSOTSG00005029840 or cpt1a2b or cpt1b or LOC112245388

113. HMR_2912, EC 2.3.1.21
   (15Z)-tetracosenoyl-CoA + L-carnitine <=> (15Z)-tetracosenoylcarnitine + CoA  (cytosol)
   Genes: LOC112223751 or cpt1ab or ENSOTSG00005029840 or cpt1a2b or cpt1b or LOC112245388

114. HMR_2915, EC 2.3.1.21
   CoA + hexacosanoylcarnitine <=> hexacosanoyl-CoA + L-carnitine  (cytosol)
   Genes: LOC112223751 or cpt1ab or ENSOTSG00005029840 or cpt1a2b or cpt1b or LOC112245388

115. HMR_2916
   hexacosanoylcarnitine [endoplasmic reticulum] + L-carnitine [cytosol] <=> hexacosanoylcarnitine [cytosol] + L-carnitine [endoplasmic reticulum]
   Genes: oatx or LOC112228251 or ENSOTSG00005016408 or LOC112250059 or LOC112265887 or LOC112259374 or ENSOTSG00005047217

116. HMR_2917, EC 2.3.1.7
   CoA + hexacosanoylcarnitine <=> hexacosanoyl-CoA + L-carnitine  (endoplasmic reticulum)
   Genes: ENSOTSG00005029873 or ENSOTSG00005047260 or crata

117. HMR_2919
   hexacosenoylcarnitine [endoplasmic reticulum] + L-carnitine [cytosol] <=> hexacosenoylcarnitine [cytosol] + L-carnitine [endoplasmic reticulum]
   Genes: oatx or LOC112228251 or ENSOTSG00005016408 or LOC112250059 or LOC112265887 or LOC112259374 or ENSOTSG00005047217

118. HMR_2918, EC 2.3.1.21
   CoA + hexacosenoylcarnitine <=> hexacosenoyl-CoA + L-carnitine  (cytosol)
   Genes: LOC112223751 or cpt1ab or ENSOTSG00005029840 or cpt1a2b or cpt1b or LOC112245388

119. HMR_2921, EC 2.3.1.21
   (9Z,12Z,15Z,18Z,21Z)-tetracosapentaenoyl-CoA + L-carnitine <=> (9Z,12Z,15Z,18Z,21Z)-tetracosapentaenoylcarnitine + CoA  (cytosol)
   Genes: LOC112223751 or cpt1ab or ENSOTSG00005029840 or cpt1a2b or cpt1b or LOC112245388

120. HMR_2922
   (9Z,12Z,15Z,18Z,21Z)-tetracosapentaenoylcarnitine [cytosol] + L-carnitine [endoplasmic reticulum] <=> (9Z,12Z,15Z,18Z,21Z)-tetracosapentaenoylcarnitine [endoplasmic reticulum] + L-carnitine [cytosol]
   Genes: oatx or LOC112228251 or ENSOTSG00005016408 or LOC112250059 or LOC112265887 or LOC112259374 or ENSOTSG00005047217

121. HMR_2923, EC 2.3.1.7
   (9Z,12Z,15Z,18Z,21Z)-tetracosapentaenoyl-CoA + L-carnitine <=> (9Z,12Z,15Z,18Z,21Z)-tetracosapentaenoylcarnitine + CoA  (endoplasmic reticulum)
   Genes: ENSOTSG00005029873 or ENSOTSG00005047260 or crata

122. HMR_2924, EC 2.3.1.21
   (9Z,12Z,15Z,18Z)-tetracosatetraenoyl-CoA + L-carnitine <=> (9Z,12Z,15Z,18Z)-tetracosatetraenoylcarnitine + CoA  (cytosol)
   Genes: LOC112223751 or cpt1ab or ENSOTSG00005029840 or cpt1a2b or cpt1b or LOC112245388

123. HMR_2925
   (9Z,12Z,15Z,18Z)-tetracosatetraenoylcarnitine [cytosol] + L-carnitine [endoplasmic reticulum] <=> (9Z,12Z,15Z,18Z)-tetracosatetraenoylcarnitine [endoplasmic reticulum] + L-carnitine [cytosol]
   Genes: oatx or LOC112228251 or ENSOTSG00005016408 or LOC112250059 or LOC112265887 or LOC112259374 or ENSOTSG00005047217

124. HMR_2926, EC 2.3.1.7
   (9Z,12Z,15Z,18Z)-tetracosatetraenoyl-CoA + L-carnitine <=> (9Z,12Z,15Z,18Z)-tetracosatetraenoylcarnitine + CoA  (endoplasmic reticulum)
   Genes: ENSOTSG00005029873 or ENSOTSG00005047260 or crata

125. HMR_2927, EC 2.3.1.21
   (6Z,9Z,12Z,15Z,18Z)-tetracosapentaenoyl-CoA + L-carnitine <=> (6Z,9Z,12Z,15Z,18Z)-tetracosapentaenoylcarnitine + CoA  (cytosol)
   Genes: LOC112223751 or cpt1ab or ENSOTSG00005029840 or cpt1a2b or cpt1b or LOC112245388

126. HMR_2928
   (6Z,9Z,12Z,15Z,18Z)-tetracosapentaenoylcarnitine [cytosol] + L-carnitine [endoplasmic reticulum] <=> (6Z,9Z,12Z,15Z,18Z)-tetracosapentaenoylcarnitine [endoplasmic reticulum] + L-carnitine [cytosol]
   Genes: oatx or LOC112228251 or ENSOTSG00005016408 or LOC112250059 or LOC112265887 or LOC112259374 or ENSOTSG00005047217

127. HMR_2929, EC 2.3.1.7
   (6Z,9Z,12Z,15Z,18Z)-tetracosapentaenoyl-CoA + L-carnitine <=> (6Z,9Z,12Z,15Z,18Z)-tetracosapentaenoylcarnitine + CoA  (endoplasmic reticulum)
   Genes: ENSOTSG00005029873 or ENSOTSG00005047260 or crata

128. HMR_2930, EC 2.3.1.21
   (6Z,9Z,12Z,15Z,18Z,21Z)-tetracosahexaenoyl-CoA + L-carnitine <=> (6Z,9Z,12Z,15Z,18Z,21Z)-tetracosahexaenoylcarnitine + CoA  (cytosol)
   Genes: LOC112223751 or cpt1ab or ENSOTSG00005029840 or cpt1a2b or cpt1b or LOC112245388

129. HMR_2931
   (6Z,9Z,12Z,15Z,18Z,21Z)-tetracosahexaenoylcarnitine [cytosol] + L-carnitine [endoplasmic reticulum] <=> (6Z,9Z,12Z,15Z,18Z,21Z)-tetracosahexaenoylcarnitine [endoplasmic reticulum] + L-carnitine [cytosol]
   Genes: oatx or LOC112228251 or ENSOTSG00005016408 or LOC112250059 or LOC112265887 or LOC112259374 or ENSOTSG00005047217

130. HMR_2932, EC 2.3.1.7
   (6Z,9Z,12Z,15Z,18Z,21Z)-tetracosahexaenoyl-CoA + L-carnitine <=> (6Z,9Z,12Z,15Z,18Z,21Z)-tetracosahexaenoylcarnitine + CoA  (endoplasmic reticulum)
   Genes: ENSOTSG00005029873 or ENSOTSG00005047260 or crata

131. HMR_2920, EC 2.3.1.7
   CoA + hexacosenoylcarnitine <=> hexacosenoyl-CoA + L-carnitine  (endoplasmic reticulum)
   Genes: ENSOTSG00005029873 or ENSOTSG00005047260 or crata

Genes: oatx, LOC112228251, ENSOTSG00005016408, LOC112250059, LOC112265887, LOC112259374, ENSOTSG00005047217, ENSOTSG00005029873, ENSOTSG00005047260, crata, LOC112256444, LOC112250540, ENSOTSG00005031362, ENSOTSG00005032586, LOC112262084, LOC112223751, cpt1ab, ENSOTSG00005029840, cpt1a2b, cpt1b, LOC112245388